Fructose and mannose metabolism - Agrobacterium pusense CFBP5875
KEGG pathway rpus00051
Organism: Agrobacterium pusense CFBP5875 (Prokaryotes > Bacteria > Alphaproteobacteria > Agrobacterium)
Genes are placed on KEGG's reference pathway by orthology. The organism may not use every step.
Class: Metabolism > Carbohydrate metabolism

GDP-Man biosynthesis, Fru-6P => GDP-Man (module M01000, complete in this genome)
(1) D-Fructose 6-phosphate <=> D-Mannose 6-phosphate. D-Mannose 6-phosphate <=> D-Fructose 6-phosphate (R00772, EC 5.3.1.8). Catalysed by mannose-1-phosphate guanylyltransferase / mannose-6-phosphate isomerase: CFBP5875_21235; mannose-6-phosphate isomerase: CFBP5875_21490.
(2) D-Mannose 6-phosphate <=> D-Mannose 1-phosphate (R01818, EC 5.4.2.8). Catalysed by phosphomannomutase: CFBP5875_10235.
(3) D-Mannose 1-phosphate => GDP-mannose. GTP + D-Mannose 1-phosphate <=> Diphosphate + GDP-mannose (R00885, EC 2.7.7.13). Catalysed by mannose-1-phosphate guanylyltransferase / mannose-6-phosphate isomerase: CFBP5875_21235.

Further reactions
* GDP-mannose => GDP-4-dehydro-6-deoxy-D-mannose. GDP-mannose <=> GDP-4-dehydro-6-deoxy-D-mannose + H2O (R00888, EC 4.2.1.47). Catalysed by GDPmannose 4,6-dehydratase: gmd (CFBP5875_22115).
* D-Fructose => D-Fructose 6-phosphate. ATP + D-Fructose <=> ADP + D-Fructose 6-phosphate (R00760, EC 2.7.1.4). Catalysed by fructokinase: CFBP5875_00415.
* D-Fructose 6-phosphate <=> D-Fructose 1,6-bisphosphate. Diphosphate + D-Fructose 6-phosphate <=> Orthophosphate + D-Fructose 1,6-bisphosphate (R00764, EC 2.7.1.90). Catalysed by diphosphate-dependent phosphofructokinase: CFBP5875_08990.
* D-Fructose 1,6-bisphosphate <=> D-Glyceraldehyde 3-phosphate. D-Fructose 1,6-bisphosphate <=> Glycerone phosphate + D-Glyceraldehyde 3-phosphate (R01068, EC 4.1.2.13). Catalysed by fructose-bisphosphate aldolase, class I: CFBP5875_17305.
* D-Glyceraldehyde 3-phosphate <=> Glycerone phosphate (R01015, EC 5.3.1.1). Catalysed by triosephosphate isomerase (TIM): CFBP5875_06725.
* D-Fructose 1-phosphate <=> Glycerone phosphate + D-Glyceraldehyde (R02568, EC 4.1.2.13). Catalysed by fructose-bisphosphate aldolase, class I: CFBP5875_17305.
* D-Mannose => D-Mannose 6-phosphate. Protein N(pi)-phospho-L-histidine + D-Mannose <=> Protein histidine + D-Mannose 6-phosphate (R02630, EC 2.7.1.191). Catalysed by mannose PTS system EIIA component: CFBP5875_12745.
* L-Rhamnose <=> L-Rhamnulose (R02437, EC 5.3.1.14). Catalysed by L-rhamnose isomerase / sugar isomerase: rhaI (CFBP5875_16375).
* 2,4-Diketo-3-deoxy-L-fuconate => (S)-Lactate. 2,4-Diketo-3-deoxy-L-fuconate + H2O <=> (S)-Lactate + Pyruvate (R10691, EC 3.7.1.26). Catalysed by 2,4-didehydro-3-deoxy-L-rhamnonate hydrolase: CFBP5875_12660.
* alpha-D-Glucose <=> D-Fructose (R00878, EC 5.3.1.5). Catalysed by xylose isomerase: xylA (CFBP5875_15240).
* L-Fucose => L-Fucono-1,5-lactone. L-Fucose + NAD+ <=> L-Fucono-1,5-lactone + NADH + H+ (R08926, EC 1.1.1.122). Catalysed by D-threo-aldose 1-dehydrogenase: CFBP5875_12500.
* L-Fucono-1,5-lactone => L-Fuconate. L-Fucono-1,5-lactone + H2O <=> L-Fuconate (R10689, EC 3.1.1.120). Catalysed by L-fucono-1,5-lactonase: CFBP5875_12495.
* L-Fuconate => 2-Dehydro-3-deoxy-L-fuconate. L-Fuconate <=> 2-Dehydro-3-deoxy-L-fuconate + H2O (R03688, EC 4.2.1.68). Catalysed by L-fuconate dehydratase: CFBP5875_12475.
* 2-Dehydro-3-deoxy-L-fuconate => 2,4-Diketo-3-deoxy-L-fuconate. 2-Dehydro-3-deoxy-L-fuconate + NAD+ <=> 2,4-Diketo-3-deoxy-L-fuconate + NADH + H+ (R10690, EC 1.1.1.434). Catalysed by 2-dehydro-3-deoxy-L-fuconate 4-dehydrogenase: CFBP5875_15340.
* alpha-L-Fucopyranose <=> beta-L-Fucopyranose (R10764, EC 5.1.3.29). Catalysed by L-fucose mutarotase: CFBP5875_08545.
* Mannitol <=> D-Fructose. Mannitol + NAD+ <=> D-Fructose + NADH + H+ (R00868, EC 1.1.1.67). Catalysed by mannitol 2-dehydrogenase: CFBP5875_15395.
* D-Mannitol 1-phosphate <=> Mannitol. D-Mannitol 1-phosphate + H2O <=> Mannitol + Orthophosphate (R02167, EC 3.1.3.22). Catalysed by mannitol-1-/sugar-/sorbitol-6-phosphatase: CFBP5875_21795.

Modules complete in this genome
* GDP-Man biosynthesis, Fru-6P => GDP-Man (M01000)
